MapMan bin: Cell cycle organisation > mitosis and meiosis > meiotic recombination > meiotic crossover > class II interference-insensitive crossover pathway > MUS81-independent pathway > crosslink repair helicase (HRQ1)
Species: Solanum tuberosum
Database: MapMan bin assignment (PLAZA 5.0)
Identifier: 13.3.5.5.2.2.3
Parent bin: Cell cycle organisation > mitosis and meiosis > meiotic recombination > meiotic crossover > class II interference-insensitive crossover pathway > MUS81-independent pathway

Genes assigned to this bin (1):
- PGSC0003DMG400024525
